Organism: Sorghum bicolor
Source: MapMan bin assignment (PLAZA 5.0)

Genes assigned to this bin (1):
- LOC8068051 (protein PLASTID MOVEMENT IMPAIRED 2)

MapMan bin: Cytoskeleton organisation > plastid movement > WEB1-PMI2 actin filament reorganisation complex > component PMI2
Identifier: 20.5.7.2
Parent bin: Cytoskeleton organisation > plastid movement > WEB1-PMI2 actin filament reorganisation complex
